Thiamine biosynthesis in Candidatus Midichloria mitochondrii IricVA

Genome GCF_000219355.1 (Alphaproteobacteria); 2 of 11 orthologous groups present.

- ThiL, Thiamine monophosphate kinase (COG0611; EC 2.7.4.16): MIDI_RS02810 (WP_052567682.1, 124 aa)
  thiamine phosphate + ATP = thiamine diphosphate + ADP
- ThiM, Hydroxyethylthiazole kinase (COG2145; EC 2.7.1.50): MIDI_RS09750 (WP_052567683.1, 99 aa), MIDI_RS09755 (WP_083809612.1, 58 aa)
  5-(2-hydroxyethyl)-4-methylthiazole + ATP = 4-methyl-5-(2-phosphooxyethyl)-thiazole + ADP + H(+)
Not found in this genome: ThiC (COG0422), ThiD (COG0351), ThiS (COG2104), ThiE (COG0352), ThiI (COG0301), ThiG (COG2022), ThiH (COG1060), ThiN (COG1564), ThiR (COG1992)
